Organism: Haloarcula marismortui ATCC 43049, genome GCF_000011085.1 (Euryarchaeota); 1 of 2 orthologous groups of one pathway present.

- AsnB, Asparagine synthetase B (glutamine-hydrolyzing) (COG0367; EC 6.3.5.4): RR_RS10010 (WP_011223579.1, 364 aa)
Not found in this genome: AsnA (COG2502)

Pathway or system: Asparagine biosynthesis.
